Pathway: Thermogenesis - Cercocebus atys (sooty mangabey)
KEGG pathway caty04714
Organism: Cercocebus atys (sooty mangabey) (Eukaryotes > Animals > Mammals > Primates)
Genes are placed on KEGG's reference pathway by orthology. The organism may not use every step.
Class: Organismal Systems > Environmental adaptation

Thermogenesis is essential for warm-blooded animals, ensuring normal cellular and physiological function under conditions of environmental challenge. Thermogenesis in brown and beige adipose tissue is mainly controlled by norepinephrine, which is released from sympathetic nervous system in response to cold or dietary stimuli. The mitochondrial uncoupling protein 1 (UCP1) is responsible for the process whereby chemical energy is converted into heat in these adipocytes. Activation of these adipocytes leads to an increase in calorie consumption and is expected to improve overweight conditions, providing a potential strategy for treating obesity and its related metabolic disorders.

Interactions and regulation (reference wiring, genes placed by orthology):
* Key: -> activation, -| inhibition, => induced expression, =| repressed expression, --- binding, -+- dissociation, ..> indirect effect, -/- lost interaction, ... state change.
* Triiodothyronine -| PRKAA1 group (PRKAA1, PRKAA2, PRKAB1, PRKAB2, PRKAG1, PRKAG2, PRKAG3) (indirect effect)
* PRKAA1 group -| L-Noradrenaline (indirect effect)
* L-Noradrenaline -> ADRB3
* ADRB3 -> 105585318 [GNAS]/105585319 [GNAS]
* 105585318 [GNAS]/105585319 [GNAS] -> ADCY1 group (ADCY1, ADCY2, ADCY3, ADCY4, ADCY5, ADCY6, ADCY7, ADCY8, ADCY9, ADCY10, 105592084 [ADCY10])
* ADCY1 group -> 3',5'-Cyclic AMP
* 3',5'-Cyclic AMP -> PRKACG/PRKACB/PRKACA
* PRKACG/PRKACB/PRKACA -> PLIN1; LIPE; CREB1 group (CREB1, CREB3L2, CREB3L3, CREB3L1, CREB3L4, CREB3, CREB5); KDM3A/KDM3B; MAP3K5 (phosphorylation)
* MAP3K5 -> MAP2K3 (phosphorylation)
* MAP2K3 -> MAPK11 group (MAPK11, MAPK12, MAPK13, MAPK14) (phosphorylation)
* MAPK11 group -> PPARGC1A; ATF2 (phosphorylation)
* PPARGC1A => UCP1
* ATF2 => PPARGC1A; FGF21; ZNF516; UCP1
* ZNF516 --- KDM1A
* KDM3A/KDM3B --- SMARCA2 group (SMARCA2, SMARCA4, SMARCB1, SMARCC1, SMARCC2, SMARCD1, SMARCD3, SMARCD2, SMARCE1, ACTG1, ACTB, ACTL6A, ACTL6B, ARID1B, ARID1A, DPF1, DPF3, 105574978 [ACTB_G1], 105577106 [ACTB_G1]); PPARG
* KDM3A/KDM3B => UCP1
* SMARCA2 group --- PPARG
* CREB1 group => ZNF516; UCP1
* PLIN1 ..> LIPE
* Anandamide -> CNR1
* CNR1 -| ADCY1 group
* 2-Arachidonoylglycerol -> CNR1
* PRDM16 --- ZNF516; KDM1A
* Nicotine -| PRKAA1 group (indirect effect)
* Estradiol-17beta -| PRKAA1 group (indirect effect)
* GCG -| PRKAA1 group (indirect effect)
* BMP8B -| PRKAA1 group (indirect effect)
* Fatty acid -> UCP1
* FGF21 -> FGFR1
* FGFR1 -> FRS2
* FRS2 -> GRB2
* GRB2 -> SOS2/SOS1
* SOS2/SOS1 -> HRAS/KRAS/NRAS
* HRAS/KRAS/NRAS -> RPS6KA3 group (RPS6KA3, RPS6KA2, RPS6KA6, RPS6KA1) (indirect effect)
* RPS6KA3 group -| TSC1/TSC2 (phosphorylation)
* TSC1/TSC2 -| RHEB
* RHEB -> RPTOR; MTOR; MLST8
* MTOR --- MLST8
* MTOR -> RPS6KB2/RPS6KB1 (phosphorylation)
* RPS6KB2/RPS6KB1 -> 105584014 [RP-S6e] (phosphorylation)
* 105584014 [RP-S6e] => UCP1; FGF21
* RPTOR --- MTOR
* KLB --- FGFR1
* NPR1 -> 3',5'-Cyclic GMP
* 3',5'-Cyclic GMP -> PRKG1/PRKG2
* PRKG1/PRKG2 -> PLIN1; LIPE; MAPK11 group (phosphorylation)
* AKT1S1 -| RPTOR; MTOR

Genes:
* SDHA (105576147): succinate dehydrogenase [ubiquinone] flavoprotein subunit, mitochondrial [K00234; EC 1.3.5.1]
* 105600716: succinate dehydrogenase [ubiquinone] flavoprotein subunit, mitochondrial-like [K00234; EC 1.3.5.1]
* 105576571: LOW QUALITY PROTEIN: succinate dehydrogenase [ubiquinone] iron-sulfur subunit, mitochondrial-like [K00235; EC 1.3.5.1]
* SDHB (105597674): succinate dehydrogenase [ubiquinone] iron-sulfur subunit, mitochondrial [K00235; EC 1.3.5.1]
* SDHC (105589241): succinate dehydrogenase cytochrome b560 subunit, mitochondrial isoform X1 [K00236]
* SDHD (105588694): succinate dehydrogenase [ubiquinone] cytochrome b small subunit, mitochondrial isoform X1 [K00237]
* 105578094: cytochrome b-c1 complex subunit Rieske, mitochondrial [K00411; EC 7.1.1.8]
* CYTB (26408652): cytochrome b [K00412]
* 105581237: cytochrome c1, heme protein, mitochondrial [K00413]
* 105573662: cytochrome b-c1 complex subunit 1, mitochondrial [K00414]
* 105586358: cytochrome b-c1 complex subunit 2, mitochondrial [K00415]
* 105571349: cytochrome b-c1 complex subunit 6, mitochondrial [K00416]
* 105594572: cytochrome b-c1 complex subunit 6, mitochondrial isoform X1 [K00416]
* 105586502: cytochrome b-c1 complex subunit 7 isoform X1 [K00417]
* 105599753: cytochrome b-c1 complex subunit 8 [K00418]
* 105591726: cytochrome b-c1 complex subunit 10 [K00420]
* MGLL (105585878): monoglyceride lipase isoform X1 [K01054; EC 3.1.1.23]
* ACSL5 (105577903): LOW QUALITY PROTEIN: long-chain-fatty-acid--CoA ligase 5 [K01897; EC 6.2.1.3]
* ACSL3 (105586995): long-chain-fatty-acid--CoA ligase 3 isoform X1 [K01897; EC 6.2.1.3]
* ACSL1 (105597733): long-chain-fatty-acid--CoA ligase 1 isoform X1 [K01897; EC 6.2.1.3]
* ACSL4 (105598455): long-chain-fatty-acid--CoA ligase 4 isoform X1 [K01897; EC 6.2.1.3]
* ACSL6 (105599727): long-chain-fatty-acid--CoA ligase 6 isoform X1 [K01897; EC 6.2.1.3]
* ATP8 (26408643): ATP synthase F0 subunit 8 [K02125]
* ATP6 (26408628): ATP synthase F0 subunit 6 [K02126]
* 105576012: ATP synthase F(0) complex subunit B1, mitochondrial [K02127]
* ATP5PB (105594385): LOW QUALITY PROTEIN: ATP synthase F(0) complex subunit B1, mitochondrial [K02127]
* ATP5MC1 (105579472): ATP synthase F(0) complex subunit C1, mitochondrial [K02128]
* ATP5MC3 (105579834): ATP synthase F(0) complex subunit C3, mitochondrial [K02128]
* ATP5MC2 (105580260): ATP synthase F(0) complex subunit C2, mitochondrial isoform X1 [K02128]
* ATP5MF (105584387): ATP synthase subunit f, mitochondrial [K02130]
* 105597360: ATP synthase subunit f, mitochondrial [K02130]
* 105586569: LOW QUALITY PROTEIN: ATP synthase-coupling factor 6, mitochondrial-like [K02131]
* ATP5F1A (105592536): ATP synthase subunit alpha, mitochondrial [K02132]
* ATP5F1B (105587286): LOW QUALITY PROTEIN: ATP synthase subunit beta, mitochondrial [K02133; EC 7.1.2.2]
* ATP5F1D (105591705): ATP synthase subunit delta, mitochondrial [K02134]
* ATP5F1E (105585312): ATP synthase subunit epsilon, mitochondrial [K02135]
* 105585296: ATP synthase subunit gamma, mitochondrial [K02136]
* ATP5F1C (105597411): LOW QUALITY PROTEIN: ATP synthase subunit gamma, mitochondrial [K02136]
* ATP5PO (105575580): ATP synthase subunit O, mitochondrial [K02137]
* 105575934: ATP synthase subunit O, mitochondrial [K02137]
* ATP5PD (105577747): ATP synthase subunit d, mitochondrial [K02138]
* ATP5MG (105582474): F-type H+-transporting ATPase subunit g [K02140]
* COX1 (26408656): cytochrome c oxidase subunit I [K02256; EC 7.1.1.9]
* 105581288: protoheme IX farnesyltransferase, mitochondrial [K02257; EC 2.5.1.141]
* 105583274: cytochrome c oxidase assembly protein subunit 11 [K02258]
* COX15 (105581823): cytochrome c oxidase assembly protein COX15 homolog isoform X1 [K02259; EC 1.17.99.9]
* 105589828: cytochrome c oxidase assembly protein subunit 17 [K02260]
* COX2 (26408635): cytochrome c oxidase subunit II [K02261]
* COX3 (26408629): cytochrome c oxidase subunit III [K02262]
* 105574517: cytochrome c oxidase subunit 4 isoform 1, mitochondrial [K02263]
* 105582233: cytochrome c oxidase subunit 4 isoform 2, mitochondrial isoform X1 [K02263]
* 105582641: cytochrome c oxidase subunit 4 isoform 1, mitochondrial-like [K02263]
* 105594544: LOW QUALITY PROTEIN: cytochrome c oxidase subunit 4 isoform 1, mitochondrial [K02263]
* 105600051: cytochrome c oxidase subunit 5A, mitochondrial [K02264]
* 105583702: cytochrome c oxidase subunit 5B, mitochondrial [K02265]
* 105589874: cytochrome c oxidase subunit 5B, mitochondrial [K02265]
* 105590937: cytochrome c oxidase subunit 6A1, mitochondrial [K02266]
* 105599616: cytochrome c oxidase subunit 6A2, mitochondrial [K02266]
* 105578181: cytochrome c oxidase subunit 6B1 [K02267]
* 105582753: cytochrome c oxidase subunit 6B2 [K02267]
* 105586528: cytochrome c oxidase subunit 6C [K02268]
* 105578217: cytochrome c oxidase subunit 7A1, mitochondrial isoform X1 [K02270]
* 105588042: cytochrome c oxidase subunit 7A2, mitochondrial isoform X1 [K02270]
* COX7A2L (105597100): cytochrome c oxidase subunit 7A-related protein, mitochondrial [K02270]
* 105596112: cytochrome c oxidase subunit 7B2, mitochondrial [K02271]
* 105596144: cytochrome c oxidase subunit 7B, mitochondrial [K02271]
* 105574720: cytochrome c oxidase subunit 7C, mitochondrial [K02272]
* 105577509: cytochrome c oxidase subunit 8A, mitochondrial [K02273]
* 105596604: cytochrome c oxidase subunit 8C, mitochondrial [K02273]
* HRAS (105577198): GTPase HRas isoform X1 [K02833]
* 105584014: small subunit ribosomal protein S6e [K02991]
* SOS2 (105586728): son of sevenless homolog 2 [K03099]
* SOS1 (105597205): son of sevenless homolog 1 isoform X1 [K03099]
* ND1 (26408639): NADH dehydrogenase subunit 1 [K03878; EC 7.1.1.2]
* ND2 (26408637): NADH dehydrogenase subunit 2 [K03879; EC 7.1.1.2]
* ND3 (26408647): NADH dehydrogenase subunit 3 [K03880; EC 7.1.1.2]
* ND4 (26408626): NADH dehydrogenase subunit 4 [K03881; EC 7.1.1.2]
* ND4L (26408654): NADH dehydrogenase subunit 4L [K03882; EC 7.1.1.2]
* ND5 (26408642): NADH dehydrogenase subunit 5 [K03883; EC 7.1.1.2]
* ND6 (26408645): NADH dehydrogenase subunit 6 [K03884; EC 7.1.1.2]
* NDUFS1 (105580207): LOW QUALITY PROTEIN: NADH-ubiquinone oxidoreductase 75 kDa subunit, mitochondrial [K03934; EC 7.1.1.2]
* 105577327: LOW QUALITY PROTEIN: NADH dehydrogenase [ubiquinone] iron-sulfur protein 2, mitochondrial-like [K03935; EC 7.1.1.2]
* NDUFS2 (105589249): NADH dehydrogenase [ubiquinone] iron-sulfur protein 2, mitochondrial isoform X1 [K03935; EC 7.1.1.2]
* NDUFS3 (105592827): NADH dehydrogenase [ubiquinone] iron-sulfur protein 3, mitochondrial [K03936; EC 7.1.1.2]
* NDUFS4 (105598089): NADH dehydrogenase [ubiquinone] iron-sulfur protein 4, mitochondrial isoform X1 [K03937]
* NDUFS5 (105594723): NADH dehydrogenase [ubiquinone] iron-sulfur protein 5 isoform X1 [K03938]
* NDUFS6 (105585999): NADH dehydrogenase [ubiquinone] iron-sulfur protein 6, mitochondrial [K03939]
* NDUFS7 (105591714): NADH dehydrogenase [ubiquinone] iron-sulfur protein 7, mitochondrial isoform X1 [K03940; EC 7.1.1.2]
* NDUFS8 (105577334): NADH dehydrogenase [ubiquinone] iron-sulfur protein 8, mitochondrial isoform X1 [K03941; EC 7.1.1.2]
* NDUFV1 (105577340): NADH dehydrogenase [ubiquinone] flavoprotein 1, mitochondrial [K03942; EC 7.1.1.2]
* NDUFV2 (105579316): NADH dehydrogenase [ubiquinone] flavoprotein 2, mitochondrial [K03943; EC 7.1.1.2]
* NDUFV3 (105575491): NADH dehydrogenase [ubiquinone] flavoprotein 3, mitochondrial isoform X1 [K03944]
* 105599368: NADH dehydrogenase [ubiquinone] 1 alpha subcomplex subunit 2 [K03946]
* NDUFA2 (105599894): NADH dehydrogenase [ubiquinone] 1 alpha subcomplex subunit 2 [K03946]
* 105576651: NADH dehydrogenase [ubiquinone] 1 alpha subcomplex subunit 3 [K03947]
* NDUFA3 (105595659): NADH dehydrogenase [ubiquinone] 1 alpha subcomplex subunit 3 isoform X1 [K03947]
* COXFA4L2 (105587266): NADH dehydrogenase [ubiquinone] 1 alpha subcomplex subunit 4-like 2 [K03948]
* COXFA4 (105589594): cytochrome c oxidase subunit NDUFA4 [K03948]
* 105583580: NADH dehydrogenase [ubiquinone] 1 alpha subcomplex subunit 5-like isoform X1 [K03949]
* 105598134: NADH dehydrogenase [ubiquinone] 1 alpha subcomplex subunit 5-like isoform X1 [K03949]
* NDUFA5 (105598509): NADH dehydrogenase [ubiquinone] 1 alpha subcomplex subunit 5 [K03949]
* NDUFA6 (105572148): NADH dehydrogenase [ubiquinone] 1 alpha subcomplex subunit 6 [K03950]
* NDUFA7 (105593821): NADH dehydrogenase [ubiquinone] 1 alpha subcomplex subunit 7 [K03951]
* NDUFA8 (105600033): NADH dehydrogenase [ubiquinone] 1 alpha subcomplex subunit 8 isoform X1 [K03952]
* NDUFA9 (105582997): NADH dehydrogenase [ubiquinone] 1 alpha subcomplex subunit 9, mitochondrial isoform X1 [K03953]
* NDUFA10 (105577713): NADH dehydrogenase [ubiquinone] 1 alpha subcomplex subunit 10, mitochondrial isoform X1 [K03954]
* 105581958: acyl carrier protein, mitochondrial [K03955]
* 105584063: acyl carrier protein, mitochondrial-like [K03955]
* NDUFAB1 (105586149): acyl carrier protein, mitochondrial [K03955]
* NDUFA11 (105591845): NADH dehydrogenase [ubiquinone] 1 alpha subcomplex subunit 11 isoform X1 [K03956]
* NDUFB1 (105596585): LOW QUALITY PROTEIN: NADH dehydrogenase [ubiquinone] 1 beta subcomplex subunit 1 [K03957]
* NDUFB2 (105589670): NADH dehydrogenase [ubiquinone] 1 beta subcomplex subunit 2, mitochondrial isoform X1 [K03958]
* NDUFB3 (105580028): NADH dehydrogenase [ubiquinone] 1 beta subcomplex subunit 3 isoform X1 [K03959]
* 105586631: NADH dehydrogenase [ubiquinone] 1 beta subcomplex subunit 3-like [K03959]
* NDUFB4 (105589747): NADH dehydrogenase [ubiquinone] 1 beta subcomplex subunit 4 [K03960]
* NDUFB5 (105597722): NADH dehydrogenase [ubiquinone] 1 beta subcomplex subunit 5, mitochondrial isoform X1 [K03961]
* NDUFB6 (105590093): NADH dehydrogenase [ubiquinone] 1 beta subcomplex subunit 6 [K03962]
* NDUFB7 (105601592): NADH dehydrogenase [ubiquinone] 1 beta subcomplex subunit 7 [K03963]
* NDUFB8 (105581934): NADH dehydrogenase [ubiquinone] 1 beta subcomplex subunit 8, mitochondrial [K03964]
* NDUFB9 (105598708): NADH dehydrogenase [ubiquinone] 1 beta subcomplex subunit 9 [K03965]
* NDUFB10 (105573646): NADH dehydrogenase [ubiquinone] 1 beta subcomplex subunit 10 [K03966]
* NDUFC1 (105580800): NADH dehydrogenase [ubiquinone] 1 subunit C1, mitochondrial [K03967]
* NDUFC2 (105578690): NADH dehydrogenase [ubiquinone] 1 subunit C2 [K03968]
* ADRB3 (105590787): beta-3 adrenergic receptor [K04143]
* CNR1 (105588994): cannabinoid receptor 1 [K04277]
* PRKACG (105584148): cAMP-dependent protein kinase catalytic subunit gamma [K04345; EC 2.7.11.11]
* PRKACB (105593561): cAMP-dependent protein kinase catalytic subunit beta isoform X1 [K04345; EC 2.7.11.11]
* PRKACA (105601580): cAMP-dependent protein kinase catalytic subunit alpha [K04345; EC 2.7.11.11]
* FGFR1 (105590801): fibroblast growth factor receptor 1 isoform X1 [K04362; EC 2.7.10.1]
* GRB2 (105577731): growth factor receptor-bound protein 2 [K04364]
* RPS6KA3 (105574798): ribosomal protein S6 kinase alpha-3 [K04373; EC 2.7.11.1]
* RPS6KA2 (105575082): ribosomal protein S6 kinase alpha-2 isoform X1 [K04373; EC 2.7.11.1]
* RPS6KA6 (105593758): ribosomal protein S6 kinase alpha-6 isoform X1 [K04373; EC 2.7.11.1]
* RPS6KA1 (105594925): ribosomal protein S6 kinase alpha-1 isoform X1 [K04373; EC 2.7.11.1]
* MAP3K5 (105600400): mitogen-activated protein kinase kinase kinase 5 isoform X1 [K04426; EC 2.7.11.25]
* MAP2K3 (105593750): dual specificity mitogen-activated protein kinase kinase 3 isoform X1 [K04432; EC 2.7.12.2]
* MAPK11 (105586882): mitogen-activated protein kinase 11 [K04441; EC 2.7.11.24]
* MAPK12 (105586884): mitogen-activated protein kinase 12 isoform X1 [K04441; EC 2.7.11.24]
* MAPK13 (105592690): mitogen-activated protein kinase 13 isoform X1 [K04441; EC 2.7.11.24]
* MAPK14 (105592727): mitogen-activated protein kinase 14 isoform X1 [K04441; EC 2.7.11.24]
* ATF2 (105579833): cyclic AMP-dependent transcription factor ATF-2 isoform X1 [K04450]
* 105585318: guanine nucleotide-binding protein G(s) subunit alpha [K04632]
* 105585319: guanine nucleotide-binding protein G(s) subunit alpha [K04632]
* RPS6KB2 (105577354): ribosomal protein S6 kinase beta-2 isoform X1 [K04688; EC 2.7.11.1]
* RPS6KB1 (105583339): ribosomal protein S6 kinase beta-1 isoform X1 [K04688; EC 2.7.11.1]
* GCG (105576047): glucagon [K05259]
* 105574978: LOW QUALITY PROTEIN: actin-like [K05692]
* 105577106: LOW QUALITY PROTEIN: actin, alpha skeletal muscle-like [K05692]
* ACTG1 (105588610): actin, cytoplasmic 2 [K05692]
* ACTB (105598339): actin, cytoplasmic 1 [K05692]
* CREB1 (105580103): cyclic AMP-responsive element-binding protein 1 isoform X1 [K05870]
* LIPE (105598066): hormone-sensitive lipase [K07188; EC 3.1.1.79]
* PRKAA1 (105583464): 5'-AMP-activated protein kinase catalytic subunit alpha-1 isoform X1 [K07198; EC 2.7.11.31]
* PRKAA2 (105595984): 5'-AMP-activated protein kinase catalytic subunit alpha-2 isoform X1 [K07198; EC 2.7.11.31]
* PRKAB1 (105592759): 5'-AMP-activated protein kinase subunit beta-1 isoform X1 [K07199]
* PRKAB2 (105592874): 5'-AMP-activated protein kinase subunit beta-2 isoform X1 [K07199]
* PRKAG1 (105580394): 5'-AMP-activated protein kinase subunit gamma-1 isoform X1 [K07200]
* PRKAG2 (105584758): 5'-AMP-activated protein kinase subunit gamma-2 isoform X1 [K07200]
* PRKAG3 (105587054): 5'-AMP-activated protein kinase subunit gamma-3 [K07200]
* PPARGC1A (105578997): peroxisome proliferator-activated receptor gamma coactivator 1-alpha isoform X1 [K07202]
* MTOR (105580870): serine/threonine-protein kinase mTOR isoform X1 [K07203; EC 2.7.11.1]
* RPTOR (105588623): regulatory-associated protein of mTOR isoform X1 [K07204]
* TSC1 (105594171): hamartin isoform X1 [K07206]
* TSC2 (105573530): tuberin isoform X1 [K07207]
* RHEB (105584756): GTP-binding protein Rheb isoform X1 [K07208]
* PRKG1 (105587190): cGMP-dependent protein kinase 1 isoform X1 [K07376; EC 2.7.11.12]
* KRAS (105585038): GTPase KRas isoform X1 [K07827]
* NRAS (105596344): GTPase NRas isoform X1 [K07828]
* ADCY1 (105588320): adenylate cyclase type 1 [K08041; EC 4.6.1.1]
* ADCY2 (105585972): adenylate cyclase type 2 isoform X1 [K08042; EC 4.6.1.1]
* ADCY3 (105578529): adenylate cyclase type 3 isoform X1 [K08043; EC 4.6.1.1]
* ADCY4 (105600225): adenylate cyclase type 4 isoform X1 [K08044; EC 4.6.1.1]
* ADCY5 (105589787): adenylate cyclase type 5 isoform X1 [K08045; EC 4.6.1.1]
* ADCY6 (105580404): adenylate cyclase type 6 isoform X1 [K08046; EC 4.6.1.1]
* ADCY7 (105588901): adenylate cyclase type 7 isoform X1 [K08047; EC 4.6.1.1]
* ADCY8 (105588369): adenylate cyclase type 8 isoform X1 [K08048; EC 4.6.1.1]
* ADCY9 (105572097): adenylate cyclase type 9 isoform X1 [K08049; EC 4.6.1.1]
* MLST8 (105573457): target of rapamycin complex subunit LST8 [K08266]
* PPARG (105585799): peroxisome proliferator-activated receptor gamma isoform X1 [K08530]
* CPT1A (105577319): carnitine O-palmitoyltransferase 1, liver isoform [K08765; EC 2.3.1.21]
* CPT2 (105596024): carnitine O-palmitoyltransferase 2, mitochondrial [K08766; EC 2.3.1.21]
* PLIN1 (105592396): perilipin-1 [K08768]
* UCP1 (105580784): solute carrier family 25 (mitochondrial uncoupling protein), member 7 [K08769]
* NDUFAF3 (105573676): NADH dehydrogenase [ubiquinone] 1 alpha subcomplex assembly factor 3 [K09008]
* CREB5 (105595971): cyclic AMP-responsive element-binding protein 5 isoform X1 [K09047]
* CREB3L2 (105589639): cyclic AMP-responsive element-binding protein 3-like protein 2 [K09048]
* CREB3L3 (105591802): cyclic AMP-responsive element-binding protein 3-like protein 3 isoform X1 [K09048]
* CREB3L1 (105592792): cyclic AMP-responsive element-binding protein 3-like protein 1 isoform X1 [K09048]
* CREB3L4 (105593478): cyclic AMP-responsive element-binding protein 3-like protein 4 isoform X1 [K09048]
* CREB3 (105598130): cyclic AMP-responsive element-binding protein 3 [K09048]
* 105592084: adenylate cyclase type 10-like isoform X1 [K11265; EC 4.6.1.1]
* ADCY10 (105600195): adenylate cyclase type 10 [K11265; EC 4.6.1.1]
* ACTL6A (105597721): actin-like protein 6A [K11340]
* NDUFB11 (105590516): NADH dehydrogenase [ubiquinone] 1 beta subcomplex subunit 11, mitochondrial [K11351]
* NDUFA12 (105573373): NADH dehydrogenase [ubiquinone] 1 alpha subcomplex subunit 12 [K11352]
* NDUFA13 (105601736): NADH dehydrogenase [ubiquinone] 1 alpha subcomplex subunit 13 [K11353]
* SIRT6 (105591801): NAD-dependent protein deacetylase sirtuin-6 isoform X1 [K11416; EC 2.3.1.286]
* KDM1A (105595010): lysine-specific histone demethylase 1A isoform X1 [K11450; EC 1.14.99.66]
* SMARCA2 (105584126): SWI/SNF-related matrix-associated actin-dependent regulator of chromatin subfamily A member 2/4 [K11647; EC 5.6.2.-]
* SMARCA4 (105601465): SWI/SNF-related matrix-associated actin-dependent regulator of chromatin subfamily A member 2/4 [K11647; EC 5.6.2.-]
* SMARCB1 (105599384): SWI/SNF-related matrix-associated actin-dependent regulator of chromatin subfamily B member 1 [K11648]
* SMARCC1 (105573633): SWI/SNF-related matrix-associated actin-dependent regulator of chromatin subfamily C [K11649]
* SMARCC2 (105587307): SWI/SNF-related matrix-associated actin-dependent regulator of chromatin subfamily C [K11649]
* SMARCD1 (105580360): SWI/SNF-related matrix-associated actin-dependent regulator of chromatin subfamily D [K11650]
* SMARCD3 (105584749): SWI/SNF-related matrix-associated actin-dependent regulator of chromatin subfamily D [K11650]
* SMARCD2 (105590744): SWI/SNF-related matrix-associated actin-dependent regulator of chromatin subfamily D [K11650]
* SMARCE1 (105579586): SWI/SNF-related matrix-associated actin-dependent regulator of chromatin subfamily E member 1 [K11651]
* ACTL6B (105584441): actin-like protein 6B [K11652]
* ARID1B (105588879): AT-rich interactive domain-containing protein 1 [K11653]
* ARID1A (105594924): AT-rich interactive domain-containing protein 1 [K11653]
* NPR1 (105593468): atrial natriuretic peptide receptor 1 isoform X1 [K12323; EC 4.6.1.2]
* NPPA (105580855): natriuretic peptides A [K12334]
* NPPB (105580854): natriuretic peptide B [K12335]
* FRS2 (105581010): fibroblast growth factor receptor substrate 2 [K12461]
* SLC25A20 (105573670): solute carrier family 25 (mitochondrial carnitine/acylcarnitine transporter), member 20 [K15109]
* KDM3A (105587671): lysine-specific demethylase 3A isoform X1 [K15601; EC 1.14.11.65]
* KDM3B (105599838): lysine-specific demethylase 3B isoform X1 [K15601; EC 1.14.11.65]
* AKT1S1 (105595312): proline-rich AKT1 substrate 1 [K16184]
* BMP8B (105594712): bone morphogenetic protein 8B [K16622]
* PNPLA2 (105577222): patatin-like phospholipase domain-containing protein 2 [K16816; EC 3.1.1.3]
* 105596220: mitochondrial inner membrane protein COX18 [K17797]
* NDUFAF1 (105574196): NADH dehydrogenase [ubiquinone] 1 alpha subcomplex assembly factor 1 [K18159]
* NDUFAF2 (105572014): NADH dehydrogenase [ubiquinone] 1 alpha subcomplex assembly factor 2 [K18160]
* NDUFAF4 (105588951): NADH dehydrogenase [ubiquinone] 1 alpha subcomplex assembly factor 4 [K18161]
* NDUFAF5 (105582066): NADH dehydrogenase [ubiquinone] 1 alpha subcomplex assembly factor 5 [K18162; EC 2.1.1.-]
* NDUFAF6 (105586489): NADH dehydrogenase [ubiquinone] 1 alpha subcomplex assembly factor 6 [K18163]
* NDUFAF7 (105597176): NADH dehydrogenase [ubiquinone] 1 alpha subcomplex assembly factor 7 [K18164]
* 105596924: cytochrome c oxidase assembly factor 1 [K18173]
* 105579689: cytochrome c oxidase assembly factor 3, animal type [K18175]
* 105578762: cytochrome c oxidase assembly factor 4 [K18177]
* 105583691: cytochrome c oxidase assembly factor 5 [K18178]
* 105574873: cytochrome c oxidase assembly factor 6 [K18179]
* 105596035: cytochrome c oxidase assembly factor 7 [K18180]
* 105582901: cytochrome c oxidase assembly protein subunit 16 [K18182]
* 105571774: cytochrome c oxidase assembly protein subunit 19 [K18183]
* 105574955: cytochrome c oxidase assembly protein subunit 20 [K18184]
* PRKG2 (105576820): cGMP-dependent protein kinase 2 isoform X1 [K19477; EC 2.7.11.12]
* CPT1B (105586862): carnitine O-palmitoyltransferase 1, muscle isoform [K19523; EC 2.3.1.21]
* CPT1C (105595303): carnitine O-palmitoyltransferase 1, brain isoform isoform X1 [K19524; EC 2.3.1.21]
* DPF1 (105594635): zinc finger protein neuro-d4/cer-d4 [K22198]
* DPF3 (105599545): zinc finger protein neuro-d4/cer-d4 [K22198]
* KLB (105584846): beta-klotho [K22404]
* PRDM16 (105594463): PR domain zinc finger protein 16 isoform X1 [K22410; EC 2.1.1.367]
* ZNF516 (105596486): zinc finger protein 516 [K22411]
* FGF21 (105595256): fibroblast growth factor 21 [K22429]
* NDUFAF8 (105588614): NADH dehydrogenase [ubiquinone] 1 alpha subcomplex assembly factor 8 [K24726]
